MapMan bin: Carbohydrate metabolism > mannose metabolism > phosphosugar phosphatase
Species: Solanum tuberosum
Database: MapMan bin assignment (PLAZA 5.0)
Identifier: 3.6.4
Parent bin: Carbohydrate metabolism > mannose metabolism

Genes assigned to this bin (2):
- LOC102578921 (haloacid dehalogenase-like hydrolase domain-containing protein Sgpp)
- LOC102599074 (haloacid dehalogenase-like hydrolase domain-containing protein Sgpp)
